A KEGG organism pathway
Organism: Helicobacter hepaticus (Prokaryotes > Bacteria > Campylobacterota > Helicobacter)
The steps and any description are KEGG's general ones. This genome's genes are matched to them by orthology.

[Interactions and regulation (reference wiring, genes placed by orthology)]
- cheA activates cheY, cheB and cheV_2/HH_0671 [cheV]/HH_0819 [cheV] by phosphorylation.
- cheB activates and inhibits HH_0513 [mcp]/HH_1155 [mcp]/HH_1310 [mcp] by demethylation.
- HH_0513 [mcp]/HH_1155 [mcp]/HH_1310 [mcp] activates the complex of cheW + cheA.
- cheY acts indirectly on the complex of fliY/fliN + fliM + fliG.
- The complex of fliY/fliN + fliM + fliG acts indirectly on the complex of motA + motB.
- cheR activates and inhibits HH_0513 [mcp]/HH_1155 [mcp]/HH_1310 [mcp] by methylation.
- fliY/fliN inhibits cheY by dephosphorylation.

[Genes]
- cheR (HH_0455): chemotaxis protein methyltransferase CheR [K00575; EC 2.1.1.80]
- fliG (HH_0610): flagellar motor switch protein FliG [K02410]
- fliM (HH_1147): flagellar motor switch protein FliM [K02416]
- fliY (HH_1148): flagellar protein FliY [K02417]
- fliN (HH_1577): flagellar motor switch protein FliN [K02417]
- motA (HH_0501): chemotaxis protein MotA [K02556]
- motB (HH_0502): chemotaxis protein MotB [K02557]
- HH_0513: conserved hypothetical protein [K03406]
- HH_1155: conserved hypothetical protein [K03406]
- HH_1310: methyl-accepting chemotaxis protein [K03406]
- cheA (HH_0672): chemotaxis protein histidine kinase CheA [K03407; EC 2.7.13.3]
- cheW (HH_0673): purine-binding chemotaxis protein CheW [K03408]
- cheB (HH_0456): chemotaxis protein methylesterase CheB [K03412; EC 3.1.1.61, 3.5.1.44]
- cheY (HH_0825): two-component system, chemotaxis family, chemotaxis protein CheY [K03413]
- HH_0671: two-component system, chemotaxis family, chemotaxis protein CheV [K03415]
- HH_0819: two-component system, chemotaxis family, chemotaxis protein CheV [K03415]
- cheV_2 (HH_1802): two-component system, chemotaxis family, chemotaxis protein CheV [K03415]

Name of this pathway: Bacterial chemotaxis - Helicobacter hepaticus
KEGG pathway hhe02030
Class: Cellular Processes > Cell motility

Chemotaxis is the process by which cells sense chemical gradients in their environment and then move towards more favorable conditions. In chemotaxis, events at the receptors control autophosphorylation of the CheA histidine kinase, and the phosphohistidine is the substrate for the response regulator CheY, which catalyzes the transfer of the phosphoryl group to a conserved aspartate. The resulting CheY-P can interact with the switch mechanism in the motor. This interaction causes a change in behavior, such as in direction or speed of rotation of flagella.
